L-methionine biosynthesis via salvage pathway in Prosthecodimorpha hirschii

Class: Amino-acid biosynthesis. Proteins placed by automatic annotation (unreviewed entries).

Sub-pathway: S-methyl-5-thio-alpha-D-ribose 1-phosphate from S-methyl-5'-thioadenosine (phosphorylase route)
Step 1 of 1: S-methyl-5'-thioadenosine phosphorylase (EC 2.4.2.28). Genes: mtnP (ABB55_08740, A0A0P6VPE8)
  S-methyl-5'-thioadenosine + phosphate = 5-(methylsulfanyl)-alpha-D-ribose 1-phosphate + adenine [RHEA:11852]

Sub-pathway: L-methionine from S-methyl-5-thio-alpha-D-ribose 1-phosphate
Step 1 of 6: S-methyl-5-thioribose-1-phosphate isomerase (EC 5.3.1.23). Genes: mtnA (ABB55_12055, A0A0P6VNL2)
  5-(methylsulfanyl)-alpha-D-ribose 1-phosphate = 5-(methylsulfanyl)-D-ribulose 1-phosphate [RHEA:19989]
  5-deoxy-alpha-D-ribose 1-phosphate = 5-deoxy-D-ribulose 1-phosphate [RHEA:61296]
